Organism: Gambusia affinis. Proteins placed by automatic annotation (unreviewed entries).

Member: diphthine--ammonia ligase (EC 6.3.1.14). Genes: CCH79_00004746 (A0A315UXJ8)
  diphthine-[translation elongation factor 2] + NH4(+) + ATP = diphthamide-[translation elongation factor 2] + AMP + diphosphate + H(+) [RHEA:19753]
Member: 2-(3-amino-3-carboxypropyl)histidine synthase (EC 2.5.1.108). Genes: CCH79_00010308 (A0A315VGQ8)
  L-histidyl-[translation elongation factor 2] + S-adenosyl-L-methionine = 2-[(3S)-amino-3-carboxypropyl]-L-histidyl-[translation elongation factor 2] + S-methyl-5'-thioadenosine + H(+) [RHEA:36783]
Member: diphthine methyl ester synthase (EC 2.1.1.314). Genes: CCH79_00009558 (A0A315VCJ0)
  2-[(3S)-amino-3-carboxypropyl]-L-histidyl-[translation elongation factor 2] + 4 S-adenosyl-L-methionine = diphthine methyl ester-[translation elongation factor 2] + 4 S-adenosyl-L-homocysteine + 3 H(+) [RHEA:42652]
Other members. Genes: CCH79_00016031 (A0A315VNB2)

Pathway: peptidyl-diphthamide biosynthesis (protein modification) in Gambusia affinis.
